Organism: Effusibacillus dendaii. Proteins placed by automatic annotation (unreviewed entries).

Member: 6-carboxytetrahydropterin synthase (EC 4.1.2.50). Genes: skT53_00110 (A0A7I8D897), skT53_15520 (A0A7I8D986)
  7,8-dihydroneopterin 3'-triphosphate + H2O = 6-carboxy-5,6,7,8-tetrahydropterin + triphosphate + acetaldehyde + 2 H(+) [RHEA:27966]
Member: 7-carboxy-7-deazaguanine synthase (EC 4.3.99.3). Genes: queE (skT53_15530, A0A7I8D8U7)
  6-carboxy-5,6,7,8-tetrahydropterin + H(+) = 7-carboxy-7-carbaguanine + NH4(+) [RHEA:27974]
Member: 7-cyano-7-deazaguanine synthase (EC 6.3.4.20). Genes: queC (skT53_15540, A0A7I8DC75)
  7-carboxy-7-carbaguanine + NH4(+) + 2 ATP = 7-cyano-7-carbaguanine + 2 AMP + 2 diphosphate + 2 H(+) [RHEA:27982]

Pathway: 7-cyano-7-deazaguanine biosynthesis (purine metabolism) in Effusibacillus dendaii.
